Organism: Digitaria exilis
Source: MapMan bin assignment (PLAZA 5.0)

Genes assigned to this bin (4):
Dexi2A01G0031230, Dexi9A01G0044790, Dexi9B01G0044130, Dexi2B01G0030120

MapMan bin: Vesicle trafficking > post-Golgi trafficking > target membrane fusion > membrane fusion complexes > Qc-type SNARE components > SFT12-group component
Identifier: 22.3.5.1.4.5
Parent bin: Vesicle trafficking > post-Golgi trafficking > target membrane fusion > membrane fusion complexes > Qc-type SNARE components
